Organism: Afipia clevelandensis ATCC 49720. Proteins placed by automatic annotation (unreviewed entries).

Sub-pathway: glutaryl-CoA from L-lysine
Step 6 of 6: dihydrolipoyllysine-residue succinyltransferase (EC 2.3.1.61). Genes: HMPREF9696_02912 (K8NU14)
  N(6)-[(R)-dihydrolipoyl]-L-lysyl-[protein] + succinyl-CoA = N(6)-[(R)-S(8)-succinyldihydrolipoyl]-L-lysyl-[protein] + CoA [RHEA:15213]

Pathway: L-lysine degradation via saccharopine pathway (amino-acid degradation) in Afipia clevelandensis ATCC 49720.
